Malonyl-CoA biosynthesis in Pistricoccus aurantiacus

Class: Lipid metabolism. Proteins placed by automatic annotation (unreviewed entries).

Sub-pathway: malonyl-CoA from acetyl-CoA
Step 1 of 1: biotin carboxylase (EC 6.3.4.14). Genes: accC (FGL86_15390, A0A5B8SW08)
  N(6)-biotinyl-L-lysyl-[protein] + hydrogencarbonate + ATP = N(6)-carboxybiotinyl-L-lysyl-[protein] + ADP + phosphate + H(+) [RHEA:13501]
Step 1 of 1: acetyl-CoA carboxytransferase (EC 2.1.3.15). Genes: accA (FGL86_06715, A0A5B8SVN9), accD (FGL86_15565, A0A5B8SZX6)
  N(6)-carboxybiotinyl-L-lysyl-[protein] + acetyl-CoA = N(6)-biotinyl-L-lysyl-[protein] + malonyl-CoA [RHEA:54728]
